Protein glycosylation in Homo sapiens (part 2 of 3)

Class: Protein modification. Proteins placed by automatic annotation (unreviewed entries).

Member: type 1 galactoside alpha-(1,2)-fucosyltransferase (EC 2.4.1.69); type 2 galactoside alpha-(1,2)-fucosyltransferase (EC 2.4.1.344). Genes: FUT2 (A0A7M4CEZ3)
  a ganglioside GM1 + GDP-beta-L-fucose = a ganglioside Fuc-GM1 + GDP + H(+) [RHEA:48292]
  a neolactoside nLc4Cer(d18:1(4E)) + GDP-beta-L-fucose = a neolactoside IV(2)-alpha-Fuc-nLc4Cer(d18:1(4E)) + GDP + H(+) [RHEA:48304]
  a beta-D-Gal-(1->3)-beta-D-GlcNAc-(1->3)-beta-D-Gal-(1->4)-beta-D-Glc-(1<->1')-Cer(d18:1(4E)) + GDP-beta-L-fucose = alpha-L-fucosyl-(1->2)- beta-D-galactosyl-(1->3)-N-acetyl-beta-D-glucosaminyl-(1->3)-beta-D-galactosyl-(1->4)-beta-D-glucosyl-(1<->1')-N-acylsphing-4-enine + GDP + H(+) [RHEA:32175]
  beta-D-galactosyl-(1->3)-N-acetyl-D-galactosamine + GDP-beta-L-fucose = alpha-L-fucosyl-(1->2)-beta-D-galactosyl-(1->3)-N-acetyl-D-galactosamine + GDP + H(+) [RHEA:62964]
  a ganglioside GA1 + GDP-beta-L-fucose = a ganglioside Fuc-GA1 + GDP + H(+) [RHEA:48320]
  a beta-D-galactosyl-(1->4)-N-acetyl-beta-D-glucosaminyl derivative + GDP-beta-L-fucose = an alpha-L-Fuc-(1->2)-beta-D-Gal-(1->4)-beta-D-GlcNAc derivative + GDP + H(+) [RHEA:50668]
  a lactoside III(4)-a-Fuc-Lc4Cer + GDP-beta-L-fucose = a lactoside IV(2),III(4)-a-[Fuc]2-Lc4Cer + GDP + H(+) [RHEA:62616]
  a beta-D-galactosyl-(1->3)-N-acetyl-beta-D-glucosaminyl derivative + GDP-beta-L-fucose = an alpha-L-Fuc-(1->2)-beta-D-Gal-(1->3)-beta-D-GlcNAc derivative + GDP + H(+) [RHEA:50664]
  a neolactoside nLc4Cer + GDP-beta-L-fucose = a neolactoside IV(2)-alpha-Fuc-nLc4Cer + GDP + H(+) [RHEA:48800]
  a ganglioside GM1 (d18:1(4E)) + GDP-beta-L-fucose = a ganglioside Fuc-GM1 (d18:1(4E)) + GDP + H(+) [RHEA:42040]
  a globoside GalGb4Cer (d18:1(4E)) + GDP-beta-L-fucose = a globoside Globo-H (d18:1(4E)) + GDP + H(+) [RHEA:42044]
  Lc4Cer + GDP-beta-L-fucose = alpha-L-fucosyl-(1->2)-beta-D-galactosyl-(1->3)-N-acetyl-beta-D-glucosaminyl-(1->3)-beta-D-galactosyl-(1->4)-beta-D-glucosyl-(1<->1')-ceramide + GDP + H(+) [RHEA:48792]
  a ganglioside GD1b + GDP-beta-L-fucose = a ganglioside Fuc-GD1b + GDP + H(+) [RHEA:48324]
Member: type 1 galactoside alpha-(1,2)-fucosyltransferase (EC 2.4.1.69); type 2 galactoside alpha-(1,2)-fucosyltransferase (EC 2.4.1.344). Genes: FUT1 (hCG_16221, Q6IZA2)
  a ganglioside GM1 + GDP-beta-L-fucose = a ganglioside Fuc-GM1 + GDP + H(+) [RHEA:48292]
  a neolactoside nLc4Cer(d18:1(4E)) + GDP-beta-L-fucose = a neolactoside IV(2)-alpha-Fuc-nLc4Cer(d18:1(4E)) + GDP + H(+) [RHEA:48304]
  beta-D-galactosyl-(1->3)-N-acetyl-D-galactosamine + GDP-beta-L-fucose = alpha-L-fucosyl-(1->2)-beta-D-galactosyl-(1->3)-N-acetyl-D-galactosamine + GDP + H(+) [RHEA:62964]
  a beta-D-Gal-(1->3)-beta-D-GlcNAc-(1->3)-beta-D-Gal-(1->4)-beta-D-Glc-(1<->1')-Cer(d18:1(4E)) + GDP-beta-L-fucose = alpha-L-fucosyl-(1->2)- beta-D-galactosyl-(1->3)-N-acetyl-beta-D-glucosaminyl-(1->3)-beta-D-galactosyl-(1->4)-beta-D-glucosyl-(1<->1')-N-acylsphing-4-enine + GDP + H(+) [RHEA:32175]
  a ganglioside GA1 + GDP-beta-L-fucose = a ganglioside Fuc-GA1 + GDP + H(+) [RHEA:48320]
  a beta-D-galactosyl-(1->4)-N-acetyl-beta-D-glucosaminyl derivative + GDP-beta-L-fucose = an alpha-L-Fuc-(1->2)-beta-D-Gal-(1->4)-beta-D-GlcNAc derivative + GDP + H(+) [RHEA:50668]
Member: type 1 galactoside alpha-(1,2)-fucosyltransferase (EC 2.4.1.69); type 2 galactoside alpha-(1,2)-fucosyltransferase (EC 2.4.1.344). Genes: FUT1 (A0A7G7XP25)
  a ganglioside GM1 + GDP-beta-L-fucose = a ganglioside Fuc-GM1 + GDP + H(+) [RHEA:48292]
  a neolactoside nLc4Cer(d18:1(4E)) + GDP-beta-L-fucose = a neolactoside IV(2)-alpha-Fuc-nLc4Cer(d18:1(4E)) + GDP + H(+) [RHEA:48304]
  beta-D-galactosyl-(1->3)-N-acetyl-D-galactosamine + GDP-beta-L-fucose = alpha-L-fucosyl-(1->2)-beta-D-galactosyl-(1->3)-N-acetyl-D-galactosamine + GDP + H(+) [RHEA:62964]
  a beta-D-Gal-(1->3)-beta-D-GlcNAc-(1->3)-beta-D-Gal-(1->4)-beta-D-Glc-(1<->1')-Cer(d18:1(4E)) + GDP-beta-L-fucose = alpha-L-fucosyl-(1->2)- beta-D-galactosyl-(1->3)-N-acetyl-beta-D-glucosaminyl-(1->3)-beta-D-galactosyl-(1->4)-beta-D-glucosyl-(1<->1')-N-acylsphing-4-enine + GDP + H(+) [RHEA:32175]
  a beta-D-galactosyl-(1->4)-N-acetyl-beta-D-glucosaminyl derivative + GDP-beta-L-fucose = an alpha-L-Fuc-(1->2)-beta-D-Gal-(1->4)-beta-D-GlcNAc derivative + GDP + H(+) [RHEA:50668]
  a ganglioside GA1 + GDP-beta-L-fucose = a ganglioside Fuc-GA1 + GDP + H(+) [RHEA:48320]
Member: type 1 galactoside alpha-(1,2)-fucosyltransferase (EC 2.4.1.69); type 2 galactoside alpha-(1,2)-fucosyltransferase (EC 2.4.1.344). Genes: Q7KZZ1
  a ganglioside GM1 + GDP-beta-L-fucose = a ganglioside Fuc-GM1 + GDP + H(+) [RHEA:48292]
  a neolactoside nLc4Cer(d18:1(4E)) + GDP-beta-L-fucose = a neolactoside IV(2)-alpha-Fuc-nLc4Cer(d18:1(4E)) + GDP + H(+) [RHEA:48304]
  beta-D-galactosyl-(1->3)-N-acetyl-D-galactosamine + GDP-beta-L-fucose = alpha-L-fucosyl-(1->2)-beta-D-galactosyl-(1->3)-N-acetyl-D-galactosamine + GDP + H(+) [RHEA:62964]
  a beta-D-Gal-(1->3)-beta-D-GlcNAc-(1->3)-beta-D-Gal-(1->4)-beta-D-Glc-(1<->1')-Cer(d18:1(4E)) + GDP-beta-L-fucose = alpha-L-fucosyl-(1->2)- beta-D-galactosyl-(1->3)-N-acetyl-beta-D-glucosaminyl-(1->3)-beta-D-galactosyl-(1->4)-beta-D-glucosyl-(1<->1')-N-acylsphing-4-enine + GDP + H(+) [RHEA:32175]
  a beta-D-galactosyl-(1->4)-N-acetyl-beta-D-glucosaminyl derivative + GDP-beta-L-fucose = an alpha-L-Fuc-(1->2)-beta-D-Gal-(1->4)-beta-D-GlcNAc derivative + GDP + H(+) [RHEA:50668]
  a ganglioside GA1 + GDP-beta-L-fucose = a ganglioside Fuc-GA1 + GDP + H(+) [RHEA:48320]
  a lactoside III(4)-a-Fuc-Lc4Cer + GDP-beta-L-fucose = a lactoside IV(2),III(4)-a-[Fuc]2-Lc4Cer + GDP + H(+) [RHEA:62616]
  Lc4Cer + GDP-beta-L-fucose = alpha-L-fucosyl-(1->2)-beta-D-galactosyl-(1->3)-N-acetyl-beta-D-glucosaminyl-(1->3)-beta-D-galactosyl-(1->4)-beta-D-glucosyl-(1<->1')-ceramide + GDP + H(+) [RHEA:48792]
  a neolactoside nLc4Cer + GDP-beta-L-fucose = a neolactoside IV(2)-alpha-Fuc-nLc4Cer + GDP + H(+) [RHEA:48800]
  a globoside GalGb4Cer (d18:1(4E)) + GDP-beta-L-fucose = a globoside Globo-H (d18:1(4E)) + GDP + H(+) [RHEA:42044]
  a ganglioside GM1 (d18:1(4E)) + GDP-beta-L-fucose = a ganglioside Fuc-GM1 (d18:1(4E)) + GDP + H(+) [RHEA:42040]
  a ganglioside GD1b + GDP-beta-L-fucose = a ganglioside Fuc-GD1b + GDP + H(+) [RHEA:48324]
  a beta-D-galactosyl-(1->3)-N-acetyl-beta-D-glucosaminyl derivative + GDP-beta-L-fucose = an alpha-L-Fuc-(1->2)-beta-D-Gal-(1->3)-beta-D-GlcNAc derivative + GDP + H(+) [RHEA:50664]
Member: type 1 galactoside alpha-(1,2)-fucosyltransferase (EC 2.4.1.69); type 2 galactoside alpha-(1,2)-fucosyltransferase (EC 2.4.1.344). Genes: FUT2 (Q5XLR8)
  a ganglioside GM1 + GDP-beta-L-fucose = a ganglioside Fuc-GM1 + GDP + H(+) [RHEA:48292]
  a ganglioside GA1 + GDP-beta-L-fucose = a ganglioside Fuc-GA1 + GDP + H(+) [RHEA:48320]
  a beta-D-Gal-(1->3)-beta-D-GlcNAc-(1->3)-beta-D-Gal-(1->4)-beta-D-Glc-(1<->1')-Cer(d18:1(4E)) + GDP-beta-L-fucose = alpha-L-fucosyl-(1->2)- beta-D-galactosyl-(1->3)-N-acetyl-beta-D-glucosaminyl-(1->3)-beta-D-galactosyl-(1->4)-beta-D-glucosyl-(1<->1')-N-acylsphing-4-enine + GDP + H(+) [RHEA:32175]
  a beta-D-galactosyl-(1->4)-N-acetyl-beta-D-glucosaminyl derivative + GDP-beta-L-fucose = an alpha-L-Fuc-(1->2)-beta-D-Gal-(1->4)-beta-D-GlcNAc derivative + GDP + H(+) [RHEA:50668]
  a neolactoside nLc4Cer(d18:1(4E)) + GDP-beta-L-fucose = a neolactoside IV(2)-alpha-Fuc-nLc4Cer(d18:1(4E)) + GDP + H(+) [RHEA:48304]
  beta-D-galactosyl-(1->3)-N-acetyl-D-galactosamine + GDP-beta-L-fucose = alpha-L-fucosyl-(1->2)-beta-D-galactosyl-(1->3)-N-acetyl-D-galactosamine + GDP + H(+) [RHEA:62964]
  a ganglioside GD1b + GDP-beta-L-fucose = a ganglioside Fuc-GD1b + GDP + H(+) [RHEA:48324]
  a neolactoside nLc4Cer + GDP-beta-L-fucose = a neolactoside IV(2)-alpha-Fuc-nLc4Cer + GDP + H(+) [RHEA:48800]
  a ganglioside GM1 (d18:1(4E)) + GDP-beta-L-fucose = a ganglioside Fuc-GM1 (d18:1(4E)) + GDP + H(+) [RHEA:42040]
  Lc4Cer + GDP-beta-L-fucose = alpha-L-fucosyl-(1->2)-beta-D-galactosyl-(1->3)-N-acetyl-beta-D-glucosaminyl-(1->3)-beta-D-galactosyl-(1->4)-beta-D-glucosyl-(1<->1')-ceramide + GDP + H(+) [RHEA:48792]
  a lactoside III(4)-a-Fuc-Lc4Cer + GDP-beta-L-fucose = a lactoside IV(2),III(4)-a-[Fuc]2-Lc4Cer + GDP + H(+) [RHEA:62616]
  a globoside GalGb4Cer (d18:1(4E)) + GDP-beta-L-fucose = a globoside Globo-H (d18:1(4E)) + GDP + H(+) [RHEA:42044]
  a beta-D-galactosyl-(1->3)-N-acetyl-beta-D-glucosaminyl derivative + GDP-beta-L-fucose = an alpha-L-Fuc-(1->2)-beta-D-Gal-(1->3)-beta-D-GlcNAc derivative + GDP + H(+) [RHEA:50664]
Member: type 1 galactoside alpha-(1,2)-fucosyltransferase (EC 2.4.1.69); type 2 galactoside alpha-(1,2)-fucosyltransferase (EC 2.4.1.344). Genes: FUT2 (A0A7M4CF15)
  a ganglioside GM1 + GDP-beta-L-fucose = a ganglioside Fuc-GM1 + GDP + H(+) [RHEA:48292]
  a ganglioside GA1 + GDP-beta-L-fucose = a ganglioside Fuc-GA1 + GDP + H(+) [RHEA:48320]
  a beta-D-Gal-(1->3)-beta-D-GlcNAc-(1->3)-beta-D-Gal-(1->4)-beta-D-Glc-(1<->1')-Cer(d18:1(4E)) + GDP-beta-L-fucose = alpha-L-fucosyl-(1->2)- beta-D-galactosyl-(1->3)-N-acetyl-beta-D-glucosaminyl-(1->3)-beta-D-galactosyl-(1->4)-beta-D-glucosyl-(1<->1')-N-acylsphing-4-enine + GDP + H(+) [RHEA:32175]
  a beta-D-galactosyl-(1->4)-N-acetyl-beta-D-glucosaminyl derivative + GDP-beta-L-fucose = an alpha-L-Fuc-(1->2)-beta-D-Gal-(1->4)-beta-D-GlcNAc derivative + GDP + H(+) [RHEA:50668]
  beta-D-galactosyl-(1->3)-N-acetyl-D-galactosamine + GDP-beta-L-fucose = alpha-L-fucosyl-(1->2)-beta-D-galactosyl-(1->3)-N-acetyl-D-galactosamine + GDP + H(+) [RHEA:62964]
  a neolactoside nLc4Cer(d18:1(4E)) + GDP-beta-L-fucose = a neolactoside IV(2)-alpha-Fuc-nLc4Cer(d18:1(4E)) + GDP + H(+) [RHEA:48304]
  a globoside GalGb4Cer (d18:1(4E)) + GDP-beta-L-fucose = a globoside Globo-H (d18:1(4E)) + GDP + H(+) [RHEA:42044]
  Lc4Cer + GDP-beta-L-fucose = alpha-L-fucosyl-(1->2)-beta-D-galactosyl-(1->3)-N-acetyl-beta-D-glucosaminyl-(1->3)-beta-D-galactosyl-(1->4)-beta-D-glucosyl-(1<->1')-ceramide + GDP + H(+) [RHEA:48792]
  a ganglioside GM1 (d18:1(4E)) + GDP-beta-L-fucose = a ganglioside Fuc-GM1 (d18:1(4E)) + GDP + H(+) [RHEA:42040]
  a neolactoside nLc4Cer + GDP-beta-L-fucose = a neolactoside IV(2)-alpha-Fuc-nLc4Cer + GDP + H(+) [RHEA:48800]
  a beta-D-galactosyl-(1->3)-N-acetyl-beta-D-glucosaminyl derivative + GDP-beta-L-fucose = an alpha-L-Fuc-(1->2)-beta-D-Gal-(1->3)-beta-D-GlcNAc derivative + GDP + H(+) [RHEA:50664]
  a lactoside III(4)-a-Fuc-Lc4Cer + GDP-beta-L-fucose = a lactoside IV(2),III(4)-a-[Fuc]2-Lc4Cer + GDP + H(+) [RHEA:62616]
  a ganglioside GD1b + GDP-beta-L-fucose = a ganglioside Fuc-GD1b + GDP + H(+) [RHEA:48324]
Member: type 2 galactoside alpha-(1,2)-fucosyltransferase (EC 2.4.1.344); type 1 galactoside alpha-(1,2)-fucosyltransferase (EC 2.4.1.69). Genes: FUT2 (A0A7L9AZK5)
  a ganglioside GM1 + GDP-beta-L-fucose = a ganglioside Fuc-GM1 + GDP + H(+) [RHEA:48292]
  a ganglioside GA1 + GDP-beta-L-fucose = a ganglioside Fuc-GA1 + GDP + H(+) [RHEA:48320]
  a neolactoside nLc4Cer(d18:1(4E)) + GDP-beta-L-fucose = a neolactoside IV(2)-alpha-Fuc-nLc4Cer(d18:1(4E)) + GDP + H(+) [RHEA:48304]
  a beta-D-galactosyl-(1->4)-N-acetyl-beta-D-glucosaminyl derivative + GDP-beta-L-fucose = an alpha-L-Fuc-(1->2)-beta-D-Gal-(1->4)-beta-D-GlcNAc derivative + GDP + H(+) [RHEA:50668]
  a beta-D-Gal-(1->3)-beta-D-GlcNAc-(1->3)-beta-D-Gal-(1->4)-beta-D-Glc-(1<->1')-Cer(d18:1(4E)) + GDP-beta-L-fucose = alpha-L-fucosyl-(1->2)- beta-D-galactosyl-(1->3)-N-acetyl-beta-D-glucosaminyl-(1->3)-beta-D-galactosyl-(1->4)-beta-D-glucosyl-(1<->1')-N-acylsphing-4-enine + GDP + H(+) [RHEA:32175]
  beta-D-galactosyl-(1->3)-N-acetyl-D-galactosamine + GDP-beta-L-fucose = alpha-L-fucosyl-(1->2)-beta-D-galactosyl-(1->3)-N-acetyl-D-galactosamine + GDP + H(+) [RHEA:62964]
  a ganglioside GM1 (d18:1(4E)) + GDP-beta-L-fucose = a ganglioside Fuc-GM1 (d18:1(4E)) + GDP + H(+) [RHEA:42040]
  a globoside GalGb4Cer (d18:1(4E)) + GDP-beta-L-fucose = a globoside Globo-H (d18:1(4E)) + GDP + H(+) [RHEA:42044]
  Lc4Cer + GDP-beta-L-fucose = alpha-L-fucosyl-(1->2)-beta-D-galactosyl-(1->3)-N-acetyl-beta-D-glucosaminyl-(1->3)-beta-D-galactosyl-(1->4)-beta-D-glucosyl-(1<->1')-ceramide + GDP + H(+) [RHEA:48792]
  a ganglioside GD1b + GDP-beta-L-fucose = a ganglioside Fuc-GD1b + GDP + H(+) [RHEA:48324]
  a lactoside III(4)-a-Fuc-Lc4Cer + GDP-beta-L-fucose = a lactoside IV(2),III(4)-a-[Fuc]2-Lc4Cer + GDP + H(+) [RHEA:62616]
  a beta-D-galactosyl-(1->3)-N-acetyl-beta-D-glucosaminyl derivative + GDP-beta-L-fucose = an alpha-L-Fuc-(1->2)-beta-D-Gal-(1->3)-beta-D-GlcNAc derivative + GDP + H(+) [RHEA:50664]
  a neolactoside nLc4Cer + GDP-beta-L-fucose = a neolactoside IV(2)-alpha-Fuc-nLc4Cer + GDP + H(+) [RHEA:48800]
Member: type 2 galactoside alpha-(1,2)-fucosyltransferase (EC 2.4.1.344); type 1 galactoside alpha-(1,2)-fucosyltransferase (EC 2.4.1.69). Genes: sej (Q99450)
  a ganglioside GM1 + GDP-beta-L-fucose = a ganglioside Fuc-GM1 + GDP + H(+) [RHEA:48292]
  a ganglioside GA1 + GDP-beta-L-fucose = a ganglioside Fuc-GA1 + GDP + H(+) [RHEA:48320]
  a beta-D-galactosyl-(1->4)-N-acetyl-beta-D-glucosaminyl derivative + GDP-beta-L-fucose = an alpha-L-Fuc-(1->2)-beta-D-Gal-(1->4)-beta-D-GlcNAc derivative + GDP + H(+) [RHEA:50668]
  a beta-D-Gal-(1->3)-beta-D-GlcNAc-(1->3)-beta-D-Gal-(1->4)-beta-D-Glc-(1<->1')-Cer(d18:1(4E)) + GDP-beta-L-fucose = alpha-L-fucosyl-(1->2)- beta-D-galactosyl-(1->3)-N-acetyl-beta-D-glucosaminyl-(1->3)-beta-D-galactosyl-(1->4)-beta-D-glucosyl-(1<->1')-N-acylsphing-4-enine + GDP + H(+) [RHEA:32175]
  beta-D-galactosyl-(1->3)-N-acetyl-D-galactosamine + GDP-beta-L-fucose = alpha-L-fucosyl-(1->2)-beta-D-galactosyl-(1->3)-N-acetyl-D-galactosamine + GDP + H(+) [RHEA:62964]
  a neolactoside nLc4Cer(d18:1(4E)) + GDP-beta-L-fucose = a neolactoside IV(2)-alpha-Fuc-nLc4Cer(d18:1(4E)) + GDP + H(+) [RHEA:48304]
  a ganglioside GM1 (d18:1(4E)) + GDP-beta-L-fucose = a ganglioside Fuc-GM1 (d18:1(4E)) + GDP + H(+) [RHEA:42040]
  a ganglioside GD1b + GDP-beta-L-fucose = a ganglioside Fuc-GD1b + GDP + H(+) [RHEA:48324]
  a globoside GalGb4Cer (d18:1(4E)) + GDP-beta-L-fucose = a globoside Globo-H (d18:1(4E)) + GDP + H(+) [RHEA:42044]
  a beta-D-galactosyl-(1->3)-N-acetyl-beta-D-glucosaminyl derivative + GDP-beta-L-fucose = an alpha-L-Fuc-(1->2)-beta-D-Gal-(1->3)-beta-D-GlcNAc derivative + GDP + H(+) [RHEA:50664]
  a neolactoside nLc4Cer + GDP-beta-L-fucose = a neolactoside IV(2)-alpha-Fuc-nLc4Cer + GDP + H(+) [RHEA:48800]
  Lc4Cer + GDP-beta-L-fucose = alpha-L-fucosyl-(1->2)-beta-D-galactosyl-(1->3)-N-acetyl-beta-D-glucosaminyl-(1->3)-beta-D-galactosyl-(1->4)-beta-D-glucosyl-(1<->1')-ceramide + GDP + H(+) [RHEA:48792]
  a lactoside III(4)-a-Fuc-Lc4Cer + GDP-beta-L-fucose = a lactoside IV(2),III(4)-a-[Fuc]2-Lc4Cer + GDP + H(+) [RHEA:62616]
Member: type 2 galactoside alpha-(1,2)-fucosyltransferase (EC 2.4.1.344); type 1 galactoside alpha-(1,2)-fucosyltransferase (EC 2.4.1.69). Genes: FUT2 (A0A7M4CF01)
  a ganglioside GM1 + GDP-beta-L-fucose = a ganglioside Fuc-GM1 + GDP + H(+) [RHEA:48292]
  a ganglioside GA1 + GDP-beta-L-fucose = a ganglioside Fuc-GA1 + GDP + H(+) [RHEA:48320]
  a beta-D-galactosyl-(1->4)-N-acetyl-beta-D-glucosaminyl derivative + GDP-beta-L-fucose = an alpha-L-Fuc-(1->2)-beta-D-Gal-(1->4)-beta-D-GlcNAc derivative + GDP + H(+) [RHEA:50668]
  a beta-D-Gal-(1->3)-beta-D-GlcNAc-(1->3)-beta-D-Gal-(1->4)-beta-D-Glc-(1<->1')-Cer(d18:1(4E)) + GDP-beta-L-fucose = alpha-L-fucosyl-(1->2)- beta-D-galactosyl-(1->3)-N-acetyl-beta-D-glucosaminyl-(1->3)-beta-D-galactosyl-(1->4)-beta-D-glucosyl-(1<->1')-N-acylsphing-4-enine + GDP + H(+) [RHEA:32175]
  beta-D-galactosyl-(1->3)-N-acetyl-D-galactosamine + GDP-beta-L-fucose = alpha-L-fucosyl-(1->2)-beta-D-galactosyl-(1->3)-N-acetyl-D-galactosamine + GDP + H(+) [RHEA:62964]
  a neolactoside nLc4Cer(d18:1(4E)) + GDP-beta-L-fucose = a neolactoside IV(2)-alpha-Fuc-nLc4Cer(d18:1(4E)) + GDP + H(+) [RHEA:48304]
  Lc4Cer + GDP-beta-L-fucose = alpha-L-fucosyl-(1->2)-beta-D-galactosyl-(1->3)-N-acetyl-beta-D-glucosaminyl-(1->3)-beta-D-galactosyl-(1->4)-beta-D-glucosyl-(1<->1')-ceramide + GDP + H(+) [RHEA:48792]
  a ganglioside GD1b + GDP-beta-L-fucose = a ganglioside Fuc-GD1b + GDP + H(+) [RHEA:48324]
  a globoside GalGb4Cer (d18:1(4E)) + GDP-beta-L-fucose = a globoside Globo-H (d18:1(4E)) + GDP + H(+) [RHEA:42044]
  a beta-D-galactosyl-(1->3)-N-acetyl-beta-D-glucosaminyl derivative + GDP-beta-L-fucose = an alpha-L-Fuc-(1->2)-beta-D-Gal-(1->3)-beta-D-GlcNAc derivative + GDP + H(+) [RHEA:50664]
  a ganglioside GM1 (d18:1(4E)) + GDP-beta-L-fucose = a ganglioside Fuc-GM1 (d18:1(4E)) + GDP + H(+) [RHEA:42040]
  a lactoside III(4)-a-Fuc-Lc4Cer + GDP-beta-L-fucose = a lactoside IV(2),III(4)-a-[Fuc]2-Lc4Cer + GDP + H(+) [RHEA:62616]
  a neolactoside nLc4Cer + GDP-beta-L-fucose = a neolactoside IV(2)-alpha-Fuc-nLc4Cer + GDP + H(+) [RHEA:48800]
Member: type 2 galactoside alpha-(1,2)-fucosyltransferase (EC 2.4.1.344); type 1 galactoside alpha-(1,2)-fucosyltransferase (EC 2.4.1.69). Genes: FUT2 (A0A7L9AZP2)
  a ganglioside GM1 + GDP-beta-L-fucose = a ganglioside Fuc-GM1 + GDP + H(+) [RHEA:48292]
  a ganglioside GA1 + GDP-beta-L-fucose = a ganglioside Fuc-GA1 + GDP + H(+) [RHEA:48320]
  a beta-D-galactosyl-(1->4)-N-acetyl-beta-D-glucosaminyl derivative + GDP-beta-L-fucose = an alpha-L-Fuc-(1->2)-beta-D-Gal-(1->4)-beta-D-GlcNAc derivative + GDP + H(+) [RHEA:50668]
  a neolactoside nLc4Cer(d18:1(4E)) + GDP-beta-L-fucose = a neolactoside IV(2)-alpha-Fuc-nLc4Cer(d18:1(4E)) + GDP + H(+) [RHEA:48304]
  beta-D-galactosyl-(1->3)-N-acetyl-D-galactosamine + GDP-beta-L-fucose = alpha-L-fucosyl-(1->2)-beta-D-galactosyl-(1->3)-N-acetyl-D-galactosamine + GDP + H(+) [RHEA:62964]
  a beta-D-Gal-(1->3)-beta-D-GlcNAc-(1->3)-beta-D-Gal-(1->4)-beta-D-Glc-(1<->1')-Cer(d18:1(4E)) + GDP-beta-L-fucose = alpha-L-fucosyl-(1->2)- beta-D-galactosyl-(1->3)-N-acetyl-beta-D-glucosaminyl-(1->3)-beta-D-galactosyl-(1->4)-beta-D-glucosyl-(1<->1')-N-acylsphing-4-enine + GDP + H(+) [RHEA:32175]
  a globoside GalGb4Cer (d18:1(4E)) + GDP-beta-L-fucose = a globoside Globo-H (d18:1(4E)) + GDP + H(+) [RHEA:42044]
  Lc4Cer + GDP-beta-L-fucose = alpha-L-fucosyl-(1->2)-beta-D-galactosyl-(1->3)-N-acetyl-beta-D-glucosaminyl-(1->3)-beta-D-galactosyl-(1->4)-beta-D-glucosyl-(1<->1')-ceramide + GDP + H(+) [RHEA:48792]
  a ganglioside GD1b + GDP-beta-L-fucose = a ganglioside Fuc-GD1b + GDP + H(+) [RHEA:48324]
  a ganglioside GM1 (d18:1(4E)) + GDP-beta-L-fucose = a ganglioside Fuc-GM1 (d18:1(4E)) + GDP + H(+) [RHEA:42040]
  a neolactoside nLc4Cer + GDP-beta-L-fucose = a neolactoside IV(2)-alpha-Fuc-nLc4Cer + GDP + H(+) [RHEA:48800]
  a lactoside III(4)-a-Fuc-Lc4Cer + GDP-beta-L-fucose = a lactoside IV(2),III(4)-a-[Fuc]2-Lc4Cer + GDP + H(+) [RHEA:62616]
  a beta-D-galactosyl-(1->3)-N-acetyl-beta-D-glucosaminyl derivative + GDP-beta-L-fucose = an alpha-L-Fuc-(1->2)-beta-D-Gal-(1->3)-beta-D-GlcNAc derivative + GDP + H(+) [RHEA:50664]
Member: type 2 galactoside alpha-(1,2)-fucosyltransferase (EC 2.4.1.344); type 1 galactoside alpha-(1,2)-fucosyltransferase (EC 2.4.1.69). Genes: FUT2 (A0A7L9AYG2)
  a ganglioside GM1 + GDP-beta-L-fucose = a ganglioside Fuc-GM1 + GDP + H(+) [RHEA:48292]
  a ganglioside GA1 + GDP-beta-L-fucose = a ganglioside Fuc-GA1 + GDP + H(+) [RHEA:48320]
  a beta-D-galactosyl-(1->4)-N-acetyl-beta-D-glucosaminyl derivative + GDP-beta-L-fucose = an alpha-L-Fuc-(1->2)-beta-D-Gal-(1->4)-beta-D-GlcNAc derivative + GDP + H(+) [RHEA:50668]
  a neolactoside nLc4Cer(d18:1(4E)) + GDP-beta-L-fucose = a neolactoside IV(2)-alpha-Fuc-nLc4Cer(d18:1(4E)) + GDP + H(+) [RHEA:48304]
  beta-D-galactosyl-(1->3)-N-acetyl-D-galactosamine + GDP-beta-L-fucose = alpha-L-fucosyl-(1->2)-beta-D-galactosyl-(1->3)-N-acetyl-D-galactosamine + GDP + H(+) [RHEA:62964]
  a beta-D-Gal-(1->3)-beta-D-GlcNAc-(1->3)-beta-D-Gal-(1->4)-beta-D-Glc-(1<->1')-Cer(d18:1(4E)) + GDP-beta-L-fucose = alpha-L-fucosyl-(1->2)- beta-D-galactosyl-(1->3)-N-acetyl-beta-D-glucosaminyl-(1->3)-beta-D-galactosyl-(1->4)-beta-D-glucosyl-(1<->1')-N-acylsphing-4-enine + GDP + H(+) [RHEA:32175]
  Lc4Cer + GDP-beta-L-fucose = alpha-L-fucosyl-(1->2)-beta-D-galactosyl-(1->3)-N-acetyl-beta-D-glucosaminyl-(1->3)-beta-D-galactosyl-(1->4)-beta-D-glucosyl-(1<->1')-ceramide + GDP + H(+) [RHEA:48792]
  a ganglioside GM1 (d18:1(4E)) + GDP-beta-L-fucose = a ganglioside Fuc-GM1 (d18:1(4E)) + GDP + H(+) [RHEA:42040]
  a globoside GalGb4Cer (d18:1(4E)) + GDP-beta-L-fucose = a globoside Globo-H (d18:1(4E)) + GDP + H(+) [RHEA:42044]
  a ganglioside GD1b + GDP-beta-L-fucose = a ganglioside Fuc-GD1b + GDP + H(+) [RHEA:48324]
  a neolactoside nLc4Cer + GDP-beta-L-fucose = a neolactoside IV(2)-alpha-Fuc-nLc4Cer + GDP + H(+) [RHEA:48800]
  a lactoside III(4)-a-Fuc-Lc4Cer + GDP-beta-L-fucose = a lactoside IV(2),III(4)-a-[Fuc]2-Lc4Cer + GDP + H(+) [RHEA:62616]
  a beta-D-galactosyl-(1->3)-N-acetyl-beta-D-glucosaminyl derivative + GDP-beta-L-fucose = an alpha-L-Fuc-(1->2)-beta-D-Gal-(1->3)-beta-D-GlcNAc derivative + GDP + H(+) [RHEA:50664]
Member: type 2 galactoside alpha-(1,2)-fucosyltransferase (EC 2.4.1.344); type 1 galactoside alpha-(1,2)-fucosyltransferase (EC 2.4.1.69). Genes: FUT2 (A0A7M4CF21)
  a ganglioside GM1 + GDP-beta-L-fucose = a ganglioside Fuc-GM1 + GDP + H(+) [RHEA:48292]
  a ganglioside GA1 + GDP-beta-L-fucose = a ganglioside Fuc-GA1 + GDP + H(+) [RHEA:48320]
  a beta-D-galactosyl-(1->4)-N-acetyl-beta-D-glucosaminyl derivative + GDP-beta-L-fucose = an alpha-L-Fuc-(1->2)-beta-D-Gal-(1->4)-beta-D-GlcNAc derivative + GDP + H(+) [RHEA:50668]
  beta-D-galactosyl-(1->3)-N-acetyl-D-galactosamine + GDP-beta-L-fucose = alpha-L-fucosyl-(1->2)-beta-D-galactosyl-(1->3)-N-acetyl-D-galactosamine + GDP + H(+) [RHEA:62964]
  a beta-D-Gal-(1->3)-beta-D-GlcNAc-(1->3)-beta-D-Gal-(1->4)-beta-D-Glc-(1<->1')-Cer(d18:1(4E)) + GDP-beta-L-fucose = alpha-L-fucosyl-(1->2)- beta-D-galactosyl-(1->3)-N-acetyl-beta-D-glucosaminyl-(1->3)-beta-D-galactosyl-(1->4)-beta-D-glucosyl-(1<->1')-N-acylsphing-4-enine + GDP + H(+) [RHEA:32175]
  a neolactoside nLc4Cer(d18:1(4E)) + GDP-beta-L-fucose = a neolactoside IV(2)-alpha-Fuc-nLc4Cer(d18:1(4E)) + GDP + H(+) [RHEA:48304]
  a ganglioside GD1b + GDP-beta-L-fucose = a ganglioside Fuc-GD1b + GDP + H(+) [RHEA:48324]
  Lc4Cer + GDP-beta-L-fucose = alpha-L-fucosyl-(1->2)-beta-D-galactosyl-(1->3)-N-acetyl-beta-D-glucosaminyl-(1->3)-beta-D-galactosyl-(1->4)-beta-D-glucosyl-(1<->1')-ceramide + GDP + H(+) [RHEA:48792]
  a globoside GalGb4Cer (d18:1(4E)) + GDP-beta-L-fucose = a globoside Globo-H (d18:1(4E)) + GDP + H(+) [RHEA:42044]
  a ganglioside GM1 (d18:1(4E)) + GDP-beta-L-fucose = a ganglioside Fuc-GM1 (d18:1(4E)) + GDP + H(+) [RHEA:42040]
  a lactoside III(4)-a-Fuc-Lc4Cer + GDP-beta-L-fucose = a lactoside IV(2),III(4)-a-[Fuc]2-Lc4Cer + GDP + H(+) [RHEA:62616]
  a neolactoside nLc4Cer + GDP-beta-L-fucose = a neolactoside IV(2)-alpha-Fuc-nLc4Cer + GDP + H(+) [RHEA:48800]
  a beta-D-galactosyl-(1->3)-N-acetyl-beta-D-glucosaminyl derivative + GDP-beta-L-fucose = an alpha-L-Fuc-(1->2)-beta-D-Gal-(1->3)-beta-D-GlcNAc derivative + GDP + H(+) [RHEA:50664]
Member: type 2 galactoside alpha-(1,2)-fucosyltransferase (EC 2.4.1.344); type 1 galactoside alpha-(1,2)-fucosyltransferase (EC 2.4.1.69). Genes: h1 (Q76N68)
  a ganglioside GM1 + GDP-beta-L-fucose = a ganglioside Fuc-GM1 + GDP + H(+) [RHEA:48292]
  a ganglioside GA1 + GDP-beta-L-fucose = a ganglioside Fuc-GA1 + GDP + H(+) [RHEA:48320]
  a beta-D-galactosyl-(1->4)-N-acetyl-beta-D-glucosaminyl derivative + GDP-beta-L-fucose = an alpha-L-Fuc-(1->2)-beta-D-Gal-(1->4)-beta-D-GlcNAc derivative + GDP + H(+) [RHEA:50668]
  beta-D-galactosyl-(1->3)-N-acetyl-D-galactosamine + GDP-beta-L-fucose = alpha-L-fucosyl-(1->2)-beta-D-galactosyl-(1->3)-N-acetyl-D-galactosamine + GDP + H(+) [RHEA:62964]
  a neolactoside nLc4Cer(d18:1(4E)) + GDP-beta-L-fucose = a neolactoside IV(2)-alpha-Fuc-nLc4Cer(d18:1(4E)) + GDP + H(+) [RHEA:48304]
  a beta-D-Gal-(1->3)-beta-D-GlcNAc-(1->3)-beta-D-Gal-(1->4)-beta-D-Glc-(1<->1')-Cer(d18:1(4E)) + GDP-beta-L-fucose = alpha-L-fucosyl-(1->2)- beta-D-galactosyl-(1->3)-N-acetyl-beta-D-glucosaminyl-(1->3)-beta-D-galactosyl-(1->4)-beta-D-glucosyl-(1<->1')-N-acylsphing-4-enine + GDP + H(+) [RHEA:32175]
Member: type 2 galactoside alpha-(1,2)-fucosyltransferase (EC 2.4.1.344); type 1 galactoside alpha-(1,2)-fucosyltransferase (EC 2.4.1.69). Genes: FUT2 (A0A7L9AYP3)
  a ganglioside GM1 + GDP-beta-L-fucose = a ganglioside Fuc-GM1 + GDP + H(+) [RHEA:48292]
  a ganglioside GA1 + GDP-beta-L-fucose = a ganglioside Fuc-GA1 + GDP + H(+) [RHEA:48320]
  beta-D-galactosyl-(1->3)-N-acetyl-D-galactosamine + GDP-beta-L-fucose = alpha-L-fucosyl-(1->2)-beta-D-galactosyl-(1->3)-N-acetyl-D-galactosamine + GDP + H(+) [RHEA:62964]
  a neolactoside nLc4Cer(d18:1(4E)) + GDP-beta-L-fucose = a neolactoside IV(2)-alpha-Fuc-nLc4Cer(d18:1(4E)) + GDP + H(+) [RHEA:48304]
  a beta-D-galactosyl-(1->4)-N-acetyl-beta-D-glucosaminyl derivative + GDP-beta-L-fucose = an alpha-L-Fuc-(1->2)-beta-D-Gal-(1->4)-beta-D-GlcNAc derivative + GDP + H(+) [RHEA:50668]
  a beta-D-Gal-(1->3)-beta-D-GlcNAc-(1->3)-beta-D-Gal-(1->4)-beta-D-Glc-(1<->1')-Cer(d18:1(4E)) + GDP-beta-L-fucose = alpha-L-fucosyl-(1->2)- beta-D-galactosyl-(1->3)-N-acetyl-beta-D-glucosaminyl-(1->3)-beta-D-galactosyl-(1->4)-beta-D-glucosyl-(1<->1')-N-acylsphing-4-enine + GDP + H(+) [RHEA:32175]
  a ganglioside GD1b + GDP-beta-L-fucose = a ganglioside Fuc-GD1b + GDP + H(+) [RHEA:48324]
  a globoside GalGb4Cer (d18:1(4E)) + GDP-beta-L-fucose = a globoside Globo-H (d18:1(4E)) + GDP + H(+) [RHEA:42044]
  a lactoside III(4)-a-Fuc-Lc4Cer + GDP-beta-L-fucose = a lactoside IV(2),III(4)-a-[Fuc]2-Lc4Cer + GDP + H(+) [RHEA:62616]
  Lc4Cer + GDP-beta-L-fucose = alpha-L-fucosyl-(1->2)-beta-D-galactosyl-(1->3)-N-acetyl-beta-D-glucosaminyl-(1->3)-beta-D-galactosyl-(1->4)-beta-D-glucosyl-(1<->1')-ceramide + GDP + H(+) [RHEA:48792]
  a ganglioside GM1 (d18:1(4E)) + GDP-beta-L-fucose = a ganglioside Fuc-GM1 (d18:1(4E)) + GDP + H(+) [RHEA:42040]
  a beta-D-galactosyl-(1->3)-N-acetyl-beta-D-glucosaminyl derivative + GDP-beta-L-fucose = an alpha-L-Fuc-(1->2)-beta-D-Gal-(1->3)-beta-D-GlcNAc derivative + GDP + H(+) [RHEA:50664]
  a neolactoside nLc4Cer + GDP-beta-L-fucose = a neolactoside IV(2)-alpha-Fuc-nLc4Cer + GDP + H(+) [RHEA:48800]
Member: type 2 galactoside alpha-(1,2)-fucosyltransferase (EC 2.4.1.344); type 1 galactoside alpha-(1,2)-fucosyltransferase (EC 2.4.1.69). Genes: FUT2 (A0A7M4CEZ1)
  a ganglioside GM1 + GDP-beta-L-fucose = a ganglioside Fuc-GM1 + GDP + H(+) [RHEA:48292]
  a beta-D-galactosyl-(1->4)-N-acetyl-beta-D-glucosaminyl derivative + GDP-beta-L-fucose = an alpha-L-Fuc-(1->2)-beta-D-Gal-(1->4)-beta-D-GlcNAc derivative + GDP + H(+) [RHEA:50668]
  a neolactoside nLc4Cer(d18:1(4E)) + GDP-beta-L-fucose = a neolactoside IV(2)-alpha-Fuc-nLc4Cer(d18:1(4E)) + GDP + H(+) [RHEA:48304]
  a beta-D-Gal-(1->3)-beta-D-GlcNAc-(1->3)-beta-D-Gal-(1->4)-beta-D-Glc-(1<->1')-Cer(d18:1(4E)) + GDP-beta-L-fucose = alpha-L-fucosyl-(1->2)- beta-D-galactosyl-(1->3)-N-acetyl-beta-D-glucosaminyl-(1->3)-beta-D-galactosyl-(1->4)-beta-D-glucosyl-(1<->1')-N-acylsphing-4-enine + GDP + H(+) [RHEA:32175]
  a ganglioside GA1 + GDP-beta-L-fucose = a ganglioside Fuc-GA1 + GDP + H(+) [RHEA:48320]
  beta-D-galactosyl-(1->3)-N-acetyl-D-galactosamine + GDP-beta-L-fucose = alpha-L-fucosyl-(1->2)-beta-D-galactosyl-(1->3)-N-acetyl-D-galactosamine + GDP + H(+) [RHEA:62964]
  Lc4Cer + GDP-beta-L-fucose = alpha-L-fucosyl-(1->2)-beta-D-galactosyl-(1->3)-N-acetyl-beta-D-glucosaminyl-(1->3)-beta-D-galactosyl-(1->4)-beta-D-glucosyl-(1<->1')-ceramide + GDP + H(+) [RHEA:48792]
  a lactoside III(4)-a-Fuc-Lc4Cer + GDP-beta-L-fucose = a lactoside IV(2),III(4)-a-[Fuc]2-Lc4Cer + GDP + H(+) [RHEA:62616]
  a globoside GalGb4Cer (d18:1(4E)) + GDP-beta-L-fucose = a globoside Globo-H (d18:1(4E)) + GDP + H(+) [RHEA:42044]
  a ganglioside GD1b + GDP-beta-L-fucose = a ganglioside Fuc-GD1b + GDP + H(+) [RHEA:48324]
  a ganglioside GM1 (d18:1(4E)) + GDP-beta-L-fucose = a ganglioside Fuc-GM1 (d18:1(4E)) + GDP + H(+) [RHEA:42040]
  a neolactoside nLc4Cer + GDP-beta-L-fucose = a neolactoside IV(2)-alpha-Fuc-nLc4Cer + GDP + H(+) [RHEA:48800]
  a beta-D-galactosyl-(1->3)-N-acetyl-beta-D-glucosaminyl derivative + GDP-beta-L-fucose = an alpha-L-Fuc-(1->2)-beta-D-Gal-(1->3)-beta-D-GlcNAc derivative + GDP + H(+) [RHEA:50664]
Member: type 2 galactoside alpha-(1,2)-fucosyltransferase (EC 2.4.1.344); type 1 galactoside alpha-(1,2)-fucosyltransferase (EC 2.4.1.69). Genes: FUT2 (A0A7M4CF09)
  a ganglioside GM1 + GDP-beta-L-fucose = a ganglioside Fuc-GM1 + GDP + H(+) [RHEA:48292]
  a beta-D-galactosyl-(1->4)-N-acetyl-beta-D-glucosaminyl derivative + GDP-beta-L-fucose = an alpha-L-Fuc-(1->2)-beta-D-Gal-(1->4)-beta-D-GlcNAc derivative + GDP + H(+) [RHEA:50668]
  a neolactoside nLc4Cer(d18:1(4E)) + GDP-beta-L-fucose = a neolactoside IV(2)-alpha-Fuc-nLc4Cer(d18:1(4E)) + GDP + H(+) [RHEA:48304]
  beta-D-galactosyl-(1->3)-N-acetyl-D-galactosamine + GDP-beta-L-fucose = alpha-L-fucosyl-(1->2)-beta-D-galactosyl-(1->3)-N-acetyl-D-galactosamine + GDP + H(+) [RHEA:62964]
  a beta-D-Gal-(1->3)-beta-D-GlcNAc-(1->3)-beta-D-Gal-(1->4)-beta-D-Glc-(1<->1')-Cer(d18:1(4E)) + GDP-beta-L-fucose = alpha-L-fucosyl-(1->2)- beta-D-galactosyl-(1->3)-N-acetyl-beta-D-glucosaminyl-(1->3)-beta-D-galactosyl-(1->4)-beta-D-glucosyl-(1<->1')-N-acylsphing-4-enine + GDP + H(+) [RHEA:32175]
  a ganglioside GA1 + GDP-beta-L-fucose = a ganglioside Fuc-GA1 + GDP + H(+) [RHEA:48320]
  a globoside GalGb4Cer (d18:1(4E)) + GDP-beta-L-fucose = a globoside Globo-H (d18:1(4E)) + GDP + H(+) [RHEA:42044]
  a ganglioside GD1b + GDP-beta-L-fucose = a ganglioside Fuc-GD1b + GDP + H(+) [RHEA:48324]
  a ganglioside GM1 (d18:1(4E)) + GDP-beta-L-fucose = a ganglioside Fuc-GM1 (d18:1(4E)) + GDP + H(+) [RHEA:42040]
  a neolactoside nLc4Cer + GDP-beta-L-fucose = a neolactoside IV(2)-alpha-Fuc-nLc4Cer + GDP + H(+) [RHEA:48800]
  Lc4Cer + GDP-beta-L-fucose = alpha-L-fucosyl-(1->2)-beta-D-galactosyl-(1->3)-N-acetyl-beta-D-glucosaminyl-(1->3)-beta-D-galactosyl-(1->4)-beta-D-glucosyl-(1<->1')-ceramide + GDP + H(+) [RHEA:48792]
  a beta-D-galactosyl-(1->3)-N-acetyl-beta-D-glucosaminyl derivative + GDP-beta-L-fucose = an alpha-L-Fuc-(1->2)-beta-D-Gal-(1->3)-beta-D-GlcNAc derivative + GDP + H(+) [RHEA:50664]
  a lactoside III(4)-a-Fuc-Lc4Cer + GDP-beta-L-fucose = a lactoside IV(2),III(4)-a-[Fuc]2-Lc4Cer + GDP + H(+) [RHEA:62616]
